RNA biosynthesis > RNA polymerase II-dependent transcription > transcription termination > R-loop removal > R-loop reader protein (ALBA1/2)
Trochodendron aralioides, MapMan bin assignment (PLAZA 5.0)

Identifier: 15.3.6.2.1
Parent bin: RNA biosynthesis > RNA polymerase II-dependent transcription > transcription termination > R-loop removal

Genes assigned to this bin (6):
- TAR365G0090
- TAR383G0930
- TAR625G0892
- TAR626G1425
- TAR636G1505
- TAR636G1933
